Phenylacetate degradation in Pseudoflavonifractor capillosus ATCC 29799

Class: Aromatic compound metabolism. Proteins placed by automatic annotation (unreviewed entries).

Member: phenylacetate--CoA ligase (EC 6.2.1.30). Genes: BACCAP_04776 (A6P2P4)
  2-phenylacetate + ATP + CoA = phenylacetyl-CoA + AMP + diphosphate [RHEA:20956]
